Solyc09g066010.2 targets
Solanum lycopersicum, PlantRegMap

Method: promoter scan with the factor's binding motif, no further support

Genes with the motif in their promoter (431):
Solyc05g007630.2, Solyc07g052720.2, Solyc11g042620.1, Solyc03g034260.1, Solyc03g065140.1, Solyc09g092420.1, Solyc01g058620.1, Solyc01g007060.2, Solyc05g009760.1, Solyc06g075500.2, Solyc03g121190.2, Solyc01g018050.1, Solyc04g025780.1, Solyc03g115280.1, Solyc09g018530.1, Solyc12g005170.1, Solyc08g005120.2, Solyc09g014560.1, Solyc01g005490.2, Solyc07g054980.1, Solyc11g043210.1, Solyc03g116030.2, Solyc01g089890.2, Solyc01g106400.2, Solyc03g060530.1,
Solyc00g021490.1, Solyc01g111800.2, Solyc06g074300.2, Solyc12g038720.1, Solyc11g039420.1, Solyc05g054840.2, Solyc03g114890.2, Solyc02g071970.1, Solyc01g106990.1, Solyc12g026450.1, Solyc09g056460.1, Solyc12g020020.1, Solyc08g061690.1, Solyc01g111920.2, Solyc02g014030.1, Solyc12g087860.1, Solyc06g043350.1, Solyc03g071790.1, Solyc03g111340.2, Solyc01g105940.2, Solyc01g049610.1, Solyc03g095550.1, Solyc03g095180.2, Solyc07g051970.1, Solyc01g005110.2,
Solyc00g324530.1, Solyc07g006690.2, Solyc00g007060.2, Solyc04g080700.2, THT1-3, Solyc01g034140.1, Solyc10g017860.1, Solyc02g079730.2, Solyc03g124030.2, Solyc08g005810.1, PHO1a, Solyc07g014740.2, Solyc09g008820.2, Solyc06g019140.1, Solyc01g017040.1, Solyc05g016680.1, Solyc03g033790.2, Solyc02g067610.1, Solyc11g005220.1, AGO5, Solyc12g056610.1, Solyc12g044370.1, Solyc01g005850.1, Solyc06g069820.2, Solyc10g055230.1,
Solyc06g010230.2, Solyc02g093120.2, Solyc02g080130.2, Solyc09g010600.1, Solyc07g061930.1, Solyc10g054730.1, Solyc01g067120.2, Solyc01g096980.1, Solyc08g005550.2, Solyc11g045470.1, Solyc03g081270.1, Solyc04g074620.1, Solyc02g076830.1, Solyc07g042650.1, SYR1, Solyc04g007050.2, Solyc08g014240.2, Solyc10g018840.1, Solyc08g065510.1, Solyc01g016880.1, Solyc06g051430.2, Solyc10g083700.2, CYP85A3, Solyc06g060780.2, Solyc10g062300.1,
Solyc03g120110.2, Solyc12g010280.1, Solyc01g079690.2, Solyc02g068820.1, Solyc08g083330.2, Solyc12g097080.1, Solyc01g012610.1, Solyc02g036270.2, Solyc12g035410.1, Solyc07g049450.2, Solyc04g007320.1, Solyc05g051860.2, Solyc11g005520.1, Solyc03g113490.2, Solyc02g005600.1, Solyc04g079680.2, Solyc00g017750.1, Solyc06g072650.1, Solyc00g094550.1, Solyc07g024000.2, Solyc01g097890.2, Solyc12g005720.1, Solyc05g007260.2, Solyc07g047920.1, Solyc06g073590.2,
Solyc04g078280.2, Solyc06g060700.1, Solyc07g053340.2, Solyc07g009520.1, Solyc05g005050.2, Solyc09g018820.1, Solyc11g005550.1, Solyc10g044700.1, Solyc08g061400.1, Solyc01g091110.2, Solyc01g096990.2, G, Solyc04g018080.2, Solyc11g011080.1, Solyc00g015760.1, Solyc03g093960.1, Solyc12g056330.1, Solyc09g075680.1, Solyc06g071230.2, Solyc10g044750.1, Solyc08g061330.1, Solyc09g061310.2, Solyc10g049810.1, Solyc01g108960.1, Solyc06g069320.2,
Solyc03g046470.2, Solyc12g008640.1, Solyc07g064640.2, Solyc04g072790.1, Solyc03g006220.2, Solyc04g014650.2, Solyc01g079940.2, Solyc01g009490.1, Solyc05g013300.1, Solyc01g093980.2, Solyc00g005160.1, Solyc08g080560.1, Solyc11g005940.1, Solyc08g066270.1, Solyc03g013570.1, RPL3, Solyc09g014470.1, Solyc09g057800.1, Solyc09g089970.1, Solyc01g080760.2, Solyc06g007420.1, Solyc02g067780.2, Solyc09g072520.1, Solyc00g085370.1, Solyc02g089730.1,
Solyc07g026630.1, Solyc01g057030.1, Solyc05g054660.1, Solyc06g051920.2, Solyc01g017930.1, Solyc08g062330.2, Solyc04g008290.2, Solyc04g081570.2, Solyc01g014030.1, Solyc10g086350.1, Solyc01g010190.2, Solyc07g061870.1, Solyc09g065510.2, Solyc08g048050.1, Solyc00g005490.1, Solyc01g021660.1, Solyc01g079150.2, Solyc03g065090.1, Solyc05g014560.2, Solyc09g011670.2, Solyc08g005500.2, Solyc10g018500.1, Solyc10g054940.1, Solyc10g044870.1, Solyc00g007930.1,
LecRK, Solyc06g019150.1, Solyc10g019050.1, Solyc07g056600.1, Solyc04g009930.1, Solyc09g059330.1, Solyc11g061850.1, Solyc01g087510.1, Solyc02g067920.2, Solyc12g056260.1, Solyc09g011870.1, Solyc09g010020.2, Solyc01g088840.1, Solyc11g072570.1, Solyc07g032190.1, Solyc03g013560.1, Solyc12g049370.1, Solyc03g051730.1, Solyc02g092900.1, Solyc06g076080.1, Solyc08g080180.1, Solyc02g071380.2, Solyc02g069250.2, Solyc08g065740.1, Solyc12g010870.1,
Solyc04g081540.2, Solyc03g097630.2, Solyc03g013390.1, Solyc12g005580.1, Solyc05g006000.2, Solyc03g005130.1, Solyc02g080920.1, Solyc04g015210.2, Solyc03g046240.1, Solyc11g066150.1, Solyc10g083110.1, JJH1, Solyc12g062290.1, Solyc01g097220.1, Solyc08g007050.1, Solyc06g083850.2, Solyc01g009640.1, Solyc02g079120.1, Solyc02g080930.1, Solyc09g055570.2, Solyc11g017190.1, Solyc12g056830.1, Solyc02g077230.2, Solyc02g023960.1, Solyc08g076060.2,
Solyc12g088040.1, Solyc04g015910.1, Solyc06g019160.1, Solyc02g070290.2, Solyc10g008720.2, Solyc02g063020.1, Solyc11g068850.1, Solyc03g058610.1, Solyc12g036050.1, Solyc05g046000.2, Solyc01g103610.2, Solyc03g093040.2, Solyc06g048670.2, Solyc09g098570.1, Solyc11g027950.1, Solyc04g064490.2, Solyc03g120600.2, Solyc04g077430.2, Solyc03g071800.1, Solyc04g072000.2, Solyc03g120630.2, Solyc01g108150.2, Solyc12g013600.1, Solyc04g025620.1, Solyc04g011480.2,
Solyc09g059300.1, Solyc06g068480.2, Solyc12g088020.1, Solyc03g005220.2, Solyc04g007060.2, Solyc01g058650.2, Solyc09g089690.2, Solyc07g042760.1, Solyc12g019540.1, Solyc10g037920.1, Solyc03g083470.2, Solyc06g016770.2, Solyc03g117490.2, Solyc01g105950.2, Solyc03g006720.1, Solyc02g021080.1, Solyc08g076000.2, Solyc01g016910.1, Solyc01g020320.2, SAP13, Solyc03g096750.1, Solyc00g074830.1, Solyc06g034030.2, Solyc08g067410.1, CCS,
Solyc07g066470.2, Solyc10g050440.1, Solyc02g005000.1, Solyc09g007140.2, Solyc01g016570.1, Solyc09g011400.1, Solyc07g044970.1, Solyc09g059410.1, Solyc04g018240.1, Solyc03g013410.1, Solyc11g073010.1, Solyc11g007380.1, Solyc01g100390.2, Solyc07g018180.1, Solyc01g091610.1, Solyc03g065130.1, Solyc05g007620.1, CPT4, Solyc05g012070.2, Solyc01g095820.2, Solyc04g074440.1, Solyc00g015770.1, Solyc09g075930.1, Solyc10g045060.1, Solyc05g007080.2,
GAL83, RPL37, Solyc09g012020.1, Solyc01g105180.2, Solyc04g074630.2, Solyc10g061910.1, Solyc03g117060.2, GH3-3, Solyc10g046910.1, Solyc07g052110.2, Solyc01g080590.2, Solyc09g072810.2, Solyc01g067390.2, Solyc09g089790.2, Solyc10g081670.1, Solyc04g025640.1, Solyc10g062150.1, Solyc01g009320.1, LAX3, Solyc10g086380.1, Solyc10g052880.1, Solyc08g041740.1, Solyc04g026090.1, Solyc10g045690.1, Solyc06g074450.1,
Solyc07g007200.2, Solyc05g021360.1, Solyc03g081220.1, Solyc08g067390.2, Asc-1, Solyc01g096930.2, ST1, Solyc10g074600.1, Solyc01g099680.2, Solyc09g057750.1, Solyc02g091000.2, Solyc03g044170.1, Solyc03g116780.2, Solyc06g043340.1, Solyc01g049800.1, Solyc01g097540.2, XET2, Solyc07g006680.1, Solyc09g014760.2, Solyc08g074820.1, Solyc02g032370.1, Solyc06g007870.2, Solyc07g017380.1, Solyc11g069210.1, Solyc03g123780.2,
Solyc01g096700.2, Solyc05g023930.1, Solyc07g017650.2, Solyc08g008570.1, Solyc00g005100.1, Solyc05g007790.2, Solyc09g016930.1, Solyc07g009510.1, Solyc06g063180.1, Solyc06g082660.2, ERF-J1, Solyc10g018350.1, Solyc08g076010.2, Solyc12g006500.1, Solyc01g066400.1, Solyc03g033770.1, Solyc10g012150.1, Solyc09g061590.1, Solyc01g010450.1, Solyc08g075550.2, Solyc04g050210.1, Solyc11g044970.1, Solyc03g114880.1, Solyc01g080570.2, Solyc11g030380.1,
Solyc04g040090.2, Solyc02g088480.2, Solyc12g011100.1, Solyc04g071280.1, Solyc03g116230.2, Solyc01g107590.2, Solyc03g095230.2, MED20, Solyc06g009830.2, Solyc08g006680.2, Solyc12g042290.1, Solyc02g091960.2, Solyc11g069650.1, Solyc06g063170.2, Solyc03g121570.2, Cel3, Solyc12g035600.1, Solyc09g092760.2, Solyc07g055390.1, Solyc07g038110.1, Solyc01g011460.1, Solyc02g078170.1, Solyc09g015110.1, EDS1, Solyc01g028900.2,
Solyc09g082290.2, Solyc01g102380.2, Solyc01g098710.2, Solyc08g014290.1, Solyc09g031870.2, Solyc10g007850.2
